# Citrate cycle (TCA cycle) - Salmo trutta (river trout)
KEGG pathway stru00020
Organism: Salmo trutta (river trout) (Eukaryotes > Animals > Fishes > other Teleostei)
Derived from the reference map by orthology, which does not show that the pathway is active here.
Class: Metabolism > Carbohydrate metabolism

The citrate cycle (TCA cycle, Krebs cycle) is an important aerobic pathway for the final steps of the oxidation of carbohydrates and fatty acids. The cycle starts with acetyl-CoA, the activated form of acetate, derived from glycolysis and pyruvate oxidation for carbohydrates and from beta oxidation of fatty acids. The two-carbon acetyl group in acetyl-CoA is transferred to the four-carbon compound of oxaloacetate to form the six-carbon compound of citrate. In a series of reactions two carbons in citrate are oxidized to CO2 and the reaction pathway supplies NADH for use in the oxidative phosphorylation and other metabolic processes. The pathway also supplies important precursor metabolites including 2-oxoglutarate. At the end of the cycle the remaining four-carbon part is transformed back to oxaloacetate. According to the genome sequence data, many organisms seem to lack genes for the full cycle, but contain genes for specific segments.

## Citrate cycle, second carbon oxidation, 2-oxoglutarate => oxaloacetate (module M00011, complete in this genome)
1) 2-Oxoglutarate + Enzyme N6-(lipoyl)lysine => [Dihydrolipoyllysine-residue succinyltransferase] S-succinyldihydrolipoyllysine. 2-Oxoglutarate + Thiamin diphosphate <=> 3-Carboxy-1-hydroxypropyl-ThPP + CO2 (R00621, EC 1.2.4.2). Catalysed by 2-oxoglutarate dehydrogenase E1 component: ogdhb (115159893), ogdha (115167664), 115199694, 115203792. Then: 3-Carboxy-1-hydroxypropyl-ThPP + Enzyme N6-(lipoyl)lysine <=> [Dihydrolipoyllysine-residue succinyltransferase] S-succinyldihydrolipoyllysine + Thiamin diphosphate (R03316, EC 1.2.4.2). Catalysed by 2-oxoglutarate dehydrogenase E1 component: ogdhb, ogdha, 115199694, 115203792. Alternatively: 2-Oxoglutarate + Enzyme N6-(lipoyl)lysine <=> [Dihydrolipoyllysine-residue succinyltransferase] S-succinyldihydrolipoyllysine + CO2 (R01700, EC 1.2.4.2). Catalysed by 2-oxoglutarate dehydrogenase E1 component: ogdhb, ogdha, 115199694, 115203792.
2) [Dihydrolipoyllysine-residue succinyltransferase] S-succinyldihydrolipoyllysine <=> Succinyl-CoA + Enzyme N6-(dihydrolipoyl)lysine. Succinyl-CoA + Enzyme N6-(dihydrolipoyl)lysine <=> CoA + [Dihydrolipoyllysine-residue succinyltransferase] S-succinyldihydrolipoyllysine (R02570, EC 2.3.1.61). Catalysed by 2-oxoglutarate dehydrogenase E2 component (dihydrolipoamide succinyltransferase): 115162337.
3) Enzyme N6-(dihydrolipoyl)lysine <=> Enzyme N6-(lipoyl)lysine. Enzyme N6-(dihydrolipoyl)lysine + NAD+ <=> Enzyme N6-(lipoyl)lysine + NADH + H+ (R07618, EC 1.8.1.4). Catalysed by dihydrolipoyl dehydrogenase: 115192726, 115197019.
4) Succinyl-CoA <=> Succinate. GTP + Succinate + CoA <=> GDP + Orthophosphate + Succinyl-CoA (R00432, EC 6.2.1.4). Catalysed by succinyl-CoA synthetase alpha subunit: 115192027, 115202081; succinyl-CoA synthetase beta subunit: 115150777, 115155684, sucla2 (115161031), suclg2 (115207650). Alternatively: ITP + Succinate + CoA <=> IDP + Orthophosphate + Succinyl-CoA (R00727, EC 6.2.1.4). Catalysed by succinyl-CoA synthetase alpha subunit: 115192027, 115202081; succinyl-CoA synthetase beta subunit: 115150777, 115155684, sucla2, suclg2.
5) Succinate <=> Fumarate. Quinone + Succinate <=> Hydroquinone + Fumarate (R02164, EC 1.3.5.1). Catalysed by succinate dehydrogenase (ubiquinone) cytochrome b560 subunit: 115157493, sdhc (115169310); succinate dehydrogenase (ubiquinone) membrane anchor subunit: 115206192.
6) Fumarate <=> (S)-Malate. (S)-Malate <=> Fumarate + H2O (R01082, EC 4.2.1.2). Catalysed by fumarate hydratase, class II: 115183296, 115183303.
7) (S)-Malate <=> Oxaloacetate. (S)-Malate + NAD+ <=> Oxaloacetate + NADH + H+ (R00342, EC 1.1.1.37). Catalysed by malate dehydrogenase: 115152771, 115177786, 115193507, 115208568; malate dehydrogenase: 115148790, 115154257.

## Citrate cycle, first carbon oxidation, oxaloacetate => 2-oxoglutarate (module M00010, complete in this genome)
1) Oxaloacetate + Acetyl-CoA <=> Citrate. Citrate + CoA <=> Acetyl-CoA + H2O + Oxaloacetate (R00351, EC 2.3.3.1). Catalysed by citrate synthase: 115150430, 115165660, cs (115168001).
2) Citrate <=> Isocitrate. Citrate <=> cis-Aconitate + H2O (R01325, EC 4.2.1.3). Catalysed by aconitate hydratase: 115153587, 115171292, aco1 (115198239), 115199987, 115201323. Then: Isocitrate <=> cis-Aconitate + H2O (R01900, EC 4.2.1.3). Catalysed by aconitate hydratase: 115153587, 115171292, aco1, 115199987, 115201323. Alternatively: Citrate <=> Isocitrate (R01324, EC 4.2.1.3). Catalysed by aconitate hydratase: 115153587, 115171292, aco1, 115199987, 115201323.
3) Isocitrate => 2-Oxoglutarate. Isocitrate + NADP+ <=> Oxalosuccinate + NADPH + H+ (R01899, EC 1.1.1.42). Catalysed by isocitrate dehydrogenase: idh2 (115152014), 115155568, 115160892, 115184000. Then: Oxalosuccinate <=> 2-Oxoglutarate + CO2 (R00268, EC 1.1.1.42). Catalysed by isocitrate dehydrogenase: idh2, 115155568, 115160892, 115184000. Alternatively: Isocitrate + NADP+ <=> 2-Oxoglutarate + CO2 + NADPH + H+ (R00267, EC 1.1.1.42). Catalysed by isocitrate dehydrogenase: idh2, 115155568, 115160892, 115184000. Alternatively: Isocitrate + NAD+ <=> 2-Oxoglutarate + CO2 + NADH + H+ (R00709, EC 1.1.1.41). Catalysed by isocitrate dehydrogenase (NAD+): 115151177, 115165475, idh3b (115208270).

## Pyruvate oxidation, pyruvate => acetyl-CoA (module M00307, complete in this genome)
1) Pyruvate + Thiamin diphosphate => 2-(alpha-Hydroxyethyl)thiamine diphosphate. Pyruvate + Thiamin diphosphate <=> 2-(alpha-Hydroxyethyl)thiamine diphosphate + CO2 (R00014, EC 1.2.4.1). Catalysed by pyruvate dehydrogenase E1 component subunit alpha: 115151704, 115154783, 115182453, 115204388; pyruvate dehydrogenase E1 component subunit beta: pdhb (115149949), 115207227.
2) 2-(alpha-Hydroxyethyl)thiamine diphosphate + Enzyme N6-(lipoyl)lysine <=> [Dihydrolipoyllysine-residue acetyltransferase] S-acetyldihydrolipoyllysine + Thiamin diphosphate (R03270, EC 1.2.4.1). Catalysed by pyruvate dehydrogenase E1 component subunit alpha: 115151704, 115154783, 115182453, 115204388; pyruvate dehydrogenase E1 component subunit beta: pdhb, 115207227.
3) [Dihydrolipoyllysine-residue acetyltransferase] S-acetyldihydrolipoyllysine <=> Acetyl-CoA + Enzyme N6-(dihydrolipoyl)lysine. Acetyl-CoA + Enzyme N6-(dihydrolipoyl)lysine <=> CoA + [Dihydrolipoyllysine-residue acetyltransferase] S-acetyldihydrolipoyllysine (R02569, EC 2.3.1.12). Catalysed by pyruvate dehydrogenase E2 component (dihydrolipoyllysine-residue acetyltransferase): 115153791, 115204710.
- Alternative to steps 1-3: Pyruvate => Acetyl-CoA. Pyruvate + CoA + NAD+ <=> Acetyl-CoA + CO2 + NADH + H+ (R00209, EC 1.2.1.104). Catalysed by pyruvate dehydrogenase E1 component subunit alpha: 115151704, 115154783, 115182453, 115204388; pyruvate dehydrogenase E1 component subunit beta: pdhb, 115207227; dihydrolipoyl dehydrogenase: 115192726, 115197019; pyruvate dehydrogenase E2 component (dihydrolipoyllysine-residue acetyltransferase): 115153791, 115204710.
4) Enzyme N6-(dihydrolipoyl)lysine <=> Enzyme N6-(lipoyl)lysine. Reaction R07618 (115192726, 115197019), as in step 3 of module M00011.

## Further reactions
- Acetyl-CoA + Oxaloacetate <=> Citrate. ATP + Citrate + CoA <=> ADP + Orthophosphate + Acetyl-CoA + Oxaloacetate (R00352, EC 2.3.3.8). Catalysed by ATP citrate (pro-S)-lyase: 115171101.
- Oxaloacetate => Phosphoenolpyruvate. GTP + Oxaloacetate <=> GDP + Phosphoenolpyruvate + CO2 (R00431, EC 4.1.1.32). Catalysed by phosphoenolpyruvate carboxykinase (GTP): 115149607, 115195610, pck1 (115208392).
- Oxaloacetate => Phosphoenolpyruvate. ITP + Oxaloacetate <=> IDP + Phosphoenolpyruvate + CO2 (R00726, EC 4.1.1.32). Catalysed by phosphoenolpyruvate carboxykinase (GTP): 115149607, 115195610, pck1.
- Pyruvate => Oxaloacetate. ATP + Pyruvate + HCO3- <=> ADP + Orthophosphate + Oxaloacetate (R00344, EC 6.4.1.1). Catalysed by pyruvate carboxylase: 115154661, 115204260.

## Modules complete in this genome
- Citrate cycle, first carbon oxidation, oxaloacetate => 2-oxoglutarate (M00010)
- Citrate cycle, second carbon oxidation, 2-oxoglutarate => oxaloacetate (M00011)
- Gluconeogenesis, oxaloacetate => fructose-6P (M00003)
- Pyruvate oxidation, pyruvate => acetyl-CoA (M00307)
